EMBL GEMs Nitrincola lacisaponensis 4CA: Methionine Metabolism
Organism: Nitrincola lacisaponensis 4CA
14 reactions and 15 genes.
The model file names no subsystems; reactions are grouped by the subsystem or pathway that their identifiers have in BiGG, VMH, KEGG or MetaCyc, so a group may be only a fragment of its pathway.

reaction | equation | compartment | EC | gene rule | PMID
AHCYSNS: S-adenosylhomocysteine nucleosidase | S-Adenosyl-L-homocysteine + H2O -> Adenine + S-Ribosyl-L-homocysteine | cytosol | 3.2.2.9 | WP_036545947.1 or WP_051632670.1 | -
RHCCE: S-ribosylhomocysteine cleavage enzyme | S-Ribosyl-L-homocysteine -> 4,5-dihydroxy-2,3-pentanedione + L-Homocysteine | cytosol | 4.4.1.21 | WP_036542709.1 | -
DHPTDCs: 4,5-dihydroxy-2,3-pentanedione cyclization (spontaneous) | 4,5-dihydroxy-2,3-pentanedione -> H2O + 4-hydroxy-5-methyl-3(2H)-furanone | cytosol | - | none (spontaneous) | -
METS: Methionine synthase | 5-Methyltetrahydrofolate + L-Homocysteine -> H+ + L-Methionine + 5,6,7,8-Tetrahydrofolate | cytosol | 2.1.1.13 | WP_051632751.1 or WP_084154510.1 | -
METAT: Methionine adenosyltransferase | ATP + H2O + L-Methionine -> S-Adenosyl-L-methionine + Phosphate + Diphosphate | cytosol | 2.5.1.6 | WP_036544103.1 | -
METGL: Methionine g lyase | H2O + L-Methionine -> 2-Oxobutanoate + Ammonium + Methanethiol | cytosol | 4.4.1.11 | WP_036550006.1 | -
METOX1s: Methionine oxidation (spontaneous) | Hydrogen peroxide + L-Methionine -> H2O + L-Methionine Sulfoxide | cytosol | - | none (spontaneous) | -
METSOXR1: L-methionine-S-oxide reductase | L-Methionine Sulfoxide + Reduced thioredoxin -> H2O + L-Methionine + Oxidized thioredoxin | cytosol | 1.8.4.14 | WP_036544960.1 or (WP_036543350.1 and WP_036544960.1) or (WP_036544960.1 and WP_051632441.1) | -
METOX2s: Methionine oxidation 2 (spontaneous) | Hydrogen peroxide + L-Methionine -> H2O + L-methionine-R-sulfoxide | cytosol | - | none (spontaneous) | -
METSOXR2: L-methionine-R-sulfoxide reductase | L-methionine-R-sulfoxide + Reduced thioredoxin -> H2O + L-Methionine + Oxidized thioredoxin | cytosol | 1.8.4.14 | WP_036547925.1 or (WP_036543350.1 and WP_036547925.1) or (WP_036547925.1 and WP_051632441.1) | -
METS_1: METS | 5-Methyltetrahydrofolate + L-Homocysteine -> L-Methionine + 5,6,7,8-Tetrahydrofolate | cytosol | 2.1.1.13 | WP_051632751.1 or WP_084154510.1 | -
CYSTL: Cystathionine b-lyase | L-Cystathionine + H2O -> L-Homocysteine + Ammonium + Pyruvate | cytosol | 4.4.1.8 | WP_036544618.1 | -
HSERTA: Homoserine O trans acetylase | Acetyl-CoA + L-Homoserine <-> Coenzyme A + O Acetyl L homoserine | cytosol | 2.3.1.31 | WP_036544074.1 and WP_036544076.1 | -
AHSERL2: O acetylhomoserine  thiol  lyase | Hydrogen sulfide + O Acetyl L homoserine -> Acetate + H+ + L-Homocysteine | cytosol | 2.5.1.49 | WP_036546591.1 | -